Target: H1.8
Organism: Mus musculus (translated from human by orthology)
Evidence: text mining, prediction, high-throughput screens or automatic expansion of pathway diagrams; not curated as such by hand
Identifier: Q8VIK3
Protein name: Histone H1.8

Text-mined or predicted regulation:
- Transcription factors without a cited paper, each regulates transcription of H1.8: Cebpa, Foxa1, Sox2 [PAZAR, DoRothEA confidence D]